# Vitamin B6 metabolism - Enterococcus rotai
KEGG pathway erx00750
Organism: Enterococcus rotai (Prokaryotes > Bacteria > Bacilli > Enterococcus)
The steps and any description are KEGG's general ones. This genome's genes are matched to them by orthology.
Only part of this genome's gene assignments is listed here.
Class: Metabolism > Metabolism of cofactors and vitamins

## Reactions
- Pyridoxal => Pyridoxal phosphate. ATP + Pyridoxal <=> ADP + Pyridoxal phosphate (R00174, EC 2.7.1.35). Catalysed by pyridoxine kinase: ATZ35_14060.
- Pyridoxine => Pyridoxine phosphate. ATP + Pyridoxine <=> ADP + Pyridoxine phosphate (R01909, EC 2.7.1.35). Catalysed by pyridoxine kinase: ATZ35_14060.
- Pyridoxamine => Pyridoxamine phosphate. ATP + Pyridoxamine <=> ADP + Pyridoxamine phosphate (R02493, EC 2.7.1.35). Catalysed by pyridoxine kinase: ATZ35_14060.
